Organism: Edaphosphingomonas haloaromaticamans. Proteins placed by automatic annotation (unreviewed entries).

Sub-pathway: UDP from UMP (UMPK route)
Step 1 of 1: UMP kinase (EC 2.7.4.22). Genes: pyrH (BHE75_03065, A0A1S1HKK9)
  UMP + ATP = UDP + ADP [RHEA:24400]

Sub-pathway: CTP from UDP
Step 2 of 2: CTP synthase (glutamine hydrolyzing) (EC 6.3.4.2). Genes: pyrG (BHE75_02721, A0A1S1HJM7)
  UTP + L-glutamine + ATP + H2O = CTP + L-glutamate + ADP + phosphate + 2 H(+) [RHEA:26426]
  UTP + NH4(+) + ATP = CTP + ADP + phosphate + 2 H(+) [RHEA:16597]
  L-glutamine + H2O = L-glutamate + NH4(+) [RHEA:15889]

Pathway: CTP biosynthesis via de novo pathway (pyrimidine metabolism) in Edaphosphingomonas haloaromaticamans.
